Protoheme biosynthesis in Paraphotobacterium marinum

Class: Porphyrin-containing compound metabolism. Proteins placed by automatic annotation (unreviewed entries).

Sub-pathway: protoheme from protoporphyrin-IX
Step 1 of 1: protoporphyrin ferrochelatase (EC 4.98.1.1); coproporphyrin ferrochelatase (EC 4.99.1.9). Genes: hemH (CF386_05660, A0A220VDV7)
  heme b + 2 H(+) = protoporphyrin IX + Fe(2+) [RHEA:22584]
  Fe-coproporphyrin III + 2 H(+) = coproporphyrin III + Fe(2+) [RHEA:49572]
